Naphthalene degradation in Shewanella putrefaciens (strain CN-32 / ATCC BAA-453)
Subsystem of Path2Models BMID000000141280, a genome-scale metabolic model of Shewanella putrefaciens (strain CN-32 / ATCC BAA-453). It holds 2 reactions and 3 genes.
The model assigns no subsystems; reactions are grouped by the KEGG pathway of their KEGG reaction, so a group may be only a fragment of its pathway. Arrows are two-way because the pipeline did not curate directions.

1. 1-hydroxymethylnaphthalene:NAD+ oxidoreductase (MNXR16994_i), EC 1.1.1.1
   H(+) + NADH(2-) + 1-naphthaldehyde ⇌ (1-naphthyl)methanol + NAD(+)  (intracellular)
   Genes: Sputcn32_1244 or Sputcn32_1811 or Sputcn32_2174
   KEGG R06917

2. (2-naphthyl)methanol:NAD+ oxidoreductase (MNXR12173_i), EC 1.1.1.1, 1.1.1.90
   H(+) + NADH(2-) + 2-naphthaldehyde ⇌ (2-naphthyl)methanol + NAD(+)  (intracellular)
   Genes: Sputcn32_1244 or Sputcn32_1811 or Sputcn32_2174
   KEGG R06927